# Cell division > cell cycle organisation > cell cycle control > CYCLIN regulatory protein activities > regulatory protein (CYCA)

Organism: Spirodela polyrhiza
Source: MapMan bin assignment (MapMan store resource 545)

Genes assigned to this bin (3):
- spipo26g0029000
- spipo2g0094000
- spipo21g0009300

Identifier: 13.2.1.1.1
Parent bin: Cell division > cell cycle organisation > cell cycle control > CYCLIN regulatory protein activities
